A KEGG organism pathway
Organism: Pectobacterium odoriferum (Prokaryotes > Bacteria > Enterobacteria > Pectobacterium)
Derived from the reference map by orthology, which does not show that the pathway is active here.

Reaction sequence 1
1) L-Glutamate => gamma-L-Glutamyl-L-cysteine. ATP + L-Glutamate + L-Cysteine <=> ADP + Orthophosphate + gamma-L-Glutamyl-L-cysteine (R00894, EC 6.3.2.2). Catalysed by glutamate---cysteine ligase: BCS7_16060.
2) gamma-L-Glutamyl-L-cysteine => Glutathione. ATP + gamma-L-Glutamyl-L-cysteine + Glycine <=> ADP + Orthophosphate + Glutathione (R00497, EC 6.3.2.3). Catalysed by glutathione synthase: BCS7_18515.

Further reactions
  5-Oxoproline => L-Glutamate. ATP + 5-Oxoproline + 2 H2O <=> ADP + Orthophosphate + L-Glutamate (R00251, EC 3.5.2.9). Catalysed by 5-oxoprolinase (ATP-hydrolysing) subunit A: BCS7_06315; 5-oxoprolinase (ATP-hydrolysing) subunit B: BCS7_06305.
  NADPH + Glutathione disulfide => NADP+ + Glutathione. 2 Glutathione + NADP+ <=> Glutathione disulfide + NADPH + H+ (R00115, EC 1.8.1.7). Catalysed by glutathione reductase (NADPH): BCS7_00130.
  Glutathione => Glutathione disulfide. Hydrogen peroxide + 2 Glutathione <=> Glutathione disulfide + 2 H2O (R00274, EC 1.11.1.9). Catalysed by glutathione peroxidase: btuE (BCS7_12390).
  Glutathione => Cys-Gly + L-Glutamate. Glutathione + H2O <=> Cys-Gly + L-Glutamate (R00494, EC 3.4.19.13). Catalysed by gamma-glutamyltranspeptidase / glutathione hydrolase: BCS7_20905.
  Cys-Gly => Glycine + L-Cysteine. Cys-Gly + H2O <=> L-Cysteine + Glycine (R00899, EC 3.4.11.2, 3.4.13.-). Catalysed by aminopeptidase N: pepN (BCS7_08945); dipeptidase D: BCS7_16525.
  Glutathione + L-Amino acid => (5-L-Glutamyl)-L-amino acid + Cys-Gly. Glutathione + L-Amino acid <=> Cys-Gly + (5-L-Glutamyl)-L-amino acid (R01262, EC 2.3.2.2). Catalysed by gamma-glutamyltranspeptidase / glutathione hydrolase: BCS7_20905.
  RX + Glutathione => R-S-Glutathione. RX + Glutathione <=> Halide + R-S-Glutathione (R03522, EC 2.5.1.18). Catalysed by glutathione S-transferase: BCS7_05130, BCS7_07750, BCS7_08330, BCS7_08380, BCS7_11940.
  R-S-Glutathione => R-S-Cysteinylglycine + L-Glutamate. R-S-Glutathione + H2O <=> R-S-Cysteinylglycine + L-Glutamate (R03916, EC 2.3.2.2). Catalysed by gamma-glutamyltranspeptidase / glutathione hydrolase: BCS7_20905.
  R-S-Cysteinylglycine => S-Substituted L-cysteine + Glycine. R-S-Cysteinylglycine + H2O <=> S-Substituted L-cysteine + Glycine (R04951, EC 3.4.11.2, 3.4.13.-). Catalysed by aminopeptidase N: pepN; dipeptidase D: BCS7_16525.
  Glutathione <=> Cys-Gly + 5-Oxoproline (R11861, EC 4.3.2.7). Catalysed by glutathione-specific gamma-glutamylcyclotransferase: BCS7_11545.
  NADP+ => NADPH. Isocitrate + NADP+ <=> 2-Oxoglutarate + CO2 + NADPH + H+ (R00267, EC 1.1.1.42). Catalysed by isocitrate dehydrogenase: BCS7_09665.
  NADP+ => NADPH. 6-Phospho-D-gluconate + NADP+ <=> D-Ribulose 5-phosphate + CO2 + NADPH + H+ (R01528, EC 1.1.1.44). Catalysed by 6-phosphogluconate dehydrogenase: BCS7_06735.
  NADP+ => NADPH. beta-D-Glucose 6-phosphate + NADP+ <=> D-Glucono-1,5-lactone 6-phosphate + NADPH + H+ (R02736, EC 1.1.1.363, 1.1.1.49). Catalysed by glucose-6-phosphate 1-dehydrogenase: BCS7_09175.
  L-Ornithine => Putrescine. L-Ornithine <=> Putrescine + CO2 (R00670, EC 4.1.1.17). Catalysed by ornithine decarboxylase: BCS7_04690.
  Putrescine => Spermidine. S-Adenosylmethioninamine + Putrescine <=> 5'-Methylthioadenosine + Spermidine (R01920, EC 2.5.1.16). Catalysed by spermidine synthase: BCS7_15865.
  Cadaverine => Aminopropylcadaverine. S-Adenosylmethioninamine + Cadaverine <=> 5'-Methylthioadenosine + Aminopropylcadaverine (R08359, EC 2.5.1.16). Catalysed by spermidine synthase: BCS7_15865.

Other genes on the map
  BCS7_02010: multifunctional aminopeptidase
  BCS7_15325: aminopeptidase
  [EC:3.4.13.-]

The pathway described above: Glutathione metabolism - Pectobacterium odoriferum
KEGG pathway pcv00480
Class: Metabolism > Metabolism of other amino acids

Modules complete in this genome
  Glutathione biosynthesis, glutamate => glutathione (M00118)
